Amino Acid Metabolism in Pseudonocardia autotrophica DSM 535
Subsystem of EMBL GEMs Pseudonocardia autotrophica DSM 535, a genome-scale metabolic model of Pseudonocardia autotrophica DSM 535. It holds 4 reactions and 6 genes.
The model file names no subsystems; reactions are grouped by the subsystem or pathway that their identifiers have in BiGG, VMH, KEGG or MetaCyc, so a group may be only a fragment of its pathway.

reaction | equation | compartment | EC | gene rule | PMID
L-alanine dehydrogenase | L-Alanine + H2O + NAD+ → H+ + NADH + Ammonium + Pyruvate | cytosol | 1.4.1.1 | WP_085914779.1 | -
Pyridoxal-5-phosphate synthase | Glyceraldehyde 3-phosphate + L-Glutamine + Alpha-D-Ribose 5-phosphate → L-Glutamate + H+ + 3 H2O + Phosphate + Pyridoxal 5'-phosphate | cytosol | - | WP_085912075.1 and WP_085912087.1 | -
Ornithine transacetylase | N2-Acetyl-L-ornithine + L-Glutamate ⇌ N-Acetyl-L-glutamate + Ornithine | cytosol | 2.3.1.35 | WP_085911999.1 or WP_085916128.1 | -
PUTA3 | L-Glutamate 5-semialdehyde + H2O + NAD+ → L-Glutamate + 2 H+ + NADH | cytosol | 1.2.1.88 | WP_085911515.1 | -